# Biosynthesis of unsaturated fatty acids - Mesorhizobium jarvisii
KEGG pathway mjr01040
Organism: Mesorhizobium jarvisii (Prokaryotes > Bacteria > Alphaproteobacteria > Mesorhizobium)
Projected from a reference pathway through KEGG orthologs, so not all of it need apply to this organism.
Class: Metabolism > Lipid metabolism

Reactions:
  Palmitoyl-CoA => Hexadecanoic acid. Palmitoyl-CoA + H2O <=> CoA + Hexadecanoic acid (R01274, EC 3.1.2.2, 3.1.2.20, 3.1.2.-). Catalysed by acyl-CoA thioesterase I: EB229_05040; acyl-CoA thioesterase II: tesB (EB229_05395); acyl-CoA thioesterase: EB229_11660.
